A KEGG organism pathway
Organism: Euwallacea fornicatus (polyphagous shot-hole borer) (Eukaryotes > Animals > Insects > Coleoptera)
Projected from a reference pathway through KEGG orthologs, so not all of it need apply to this organism.
Only part of this genome's gene assignments is listed here.

## Reaction sequence 1
Step 1: L-Glutamate => 4-Aminobutanoate. L-Glutamate <=> 4-Aminobutanoate + CO2 (R00261, EC 4.1.1.15). Catalysed by glutamate decarboxylase: Gad1 (136346852).
Step 2: 4-Aminobutanoate <=> Succinate semialdehyde. 4-Aminobutanoate + 2-Oxoglutarate <=> Succinate semialdehyde + L-Glutamate (R01648, EC 2.6.1.19). Catalysed by 4-aminobutyrate aminotransferase / (S)-3-amino-2-methylpropionate transaminase: 136347652.
Step 3: Succinate semialdehyde => Succinate. Succinate semialdehyde + NAD+ + H2O <=> Succinate + NADH + H+ (R00713, EC 1.2.1.24). Catalysed by succinate-semialdehyde dehydrogenase: Ssadh (136346027).

## Reaction sequence 2 (genes listed for only part of it)
Step 1: Acetyl-CoA <=> Acetoacetyl-CoA. 2 Acetyl-CoA <=> CoA + Acetoacetyl-CoA (R00238, EC 2.3.1.9). Catalysed by acetyl-CoA C-acetyltransferase: Acat1 (136348893), Acat2 (136350527).
Step 2: Acetoacetyl-CoA + Acetyl-CoA => (S)-3-Hydroxy-3-methylglutaryl-CoA. (S)-3-Hydroxy-3-methylglutaryl-CoA + CoA <=> Acetyl-CoA + H2O + Acetoacetyl-CoA (R01978, EC 2.3.3.10). Catalysed by hydroxymethylglutaryl-CoA synthase: Hmgs (136348733).
Step 3: (S)-3-Hydroxy-3-methylglutaryl-CoA => Acetoacetate + Acetyl-CoA. (S)-3-Hydroxy-3-methylglutaryl-CoA <=> Acetyl-CoA + Acetoacetate (R01360, EC 4.1.3.4). Catalysed by hydroxymethylglutaryl-CoA lyase: Hmgcl (136340130).
Step 4: Acetoacetate <=> (R)-3-Hydroxybutanoate. (R)-3-Hydroxybutanoate + NAD+ <=> Acetoacetate + NADH + H+ (R01361, EC 1.1.1.30). Catalysed by 3-hydroxybutyrate dehydrogenase: 136340588.
Step 5: From the product of step 3: Acetoacetate => Acetone. Reaction R01366.

## Further reactions
Acetoacetate <=> Acetoacetyl-CoA. Succinyl-CoA + Acetoacetate <=> Succinate + Acetoacetyl-CoA (R00410, EC 2.8.3.5). Catalysed by 3-oxoacid CoA-transferase: SCOT (136343643).
Butanoyl-CoA => Crotonoyl-CoA. Butanoyl-CoA + FAD <=> FADH2 + Crotonoyl-CoA (R01175, EC 1.3.8.1). Catalysed by butyryl-CoA dehydrogenase: Arc42 (136345126), 136347324.
Crotonoyl-CoA <=> (S)-3-Hydroxybutanoyl-CoA. (S)-3-Hydroxybutanoyl-CoA <=> Crotonoyl-CoA + H2O (R03026, EC 4.2.1.17). Catalysed by enoyl-CoA hydratase: Echs1 (136340371); enoyl-CoA hydratase / long-chain 3-hydroxyacyl-CoA dehydrogenase: Mtpalpha (136348912).
(S)-3-Hydroxybutanoyl-CoA <=> Acetoacetyl-CoA. (S)-3-Hydroxybutanoyl-CoA + NAD+ <=> Acetoacetyl-CoA + NADH + H+ (R01975, EC 1.1.1.35). Catalysed by 3-hydroxyacyl-CoA dehydrogenase: 136340427.
2-Oxoglutarate => 2-Hydroxyglutarate. 2-Hydroxyglutarate + FAD <=> 2-Oxoglutarate + FADH2 (R03534, EC 1.1.99.2). Catalysed by 2-hydroxyglutarate dehydrogenase: L2HGDH (136344248).

Name of this pathway: Butanoate metabolism - Euwallacea fornicatus (polyphagous shot-hole borer)
KEGG pathway efor00650
Class: Metabolism > Carbohydrate metabolism

## Modules complete in this genome
GABA (gamma-Aminobutyrate) shunt (M00027)
